Organism: Jeotgalibacillus malaysiensis, genome GCF_000818095.1 (Bacilli); 7 of 12 orthologous groups of one pathway present.

- RlmH, 23S rRNA pseudoU1915 N3-methylase RlmH (COG1576; EC 2.1.1.177): JMA_RS17850 (WP_039812866.1, 159 aa)
- RlmK, 23S rRNA G2069 N7-methylase RlmK or C1962 C5-methylase RlmI (COG1092; EC 2.1.1.264): JMA_RS15565 (WP_039811889.1, 393 aa)
- RlmL, 23S rRNA G2445 N2-methylase RlmL (COG0116; EC 2.1.1.173): JMA_RS09555 (WP_039809335.1, 380 aa)
- RlmN, 23S rRNA A2503 and tRNA A37 adenine C2-methylase RlmN (COG0820; EC 2.1.1.192): JMA_RS16810 (WP_039812434.1, 353 aa)
- RluA, 23S rRNA- or tRNA-specific pseudouridine synthase RluA (COG0564; EC 5.4.99.28;EC 5.4.99.29): JMA_RS06440 (WP_052268609.1, 288 aa), JMA_RS07075 (WP_052268617.1, 307 aa), JMA_RS07995 (WP_039808759.1, 303 aa)
- MrnC, 23S rRNA maturation mini-RNase III (COG1939; EC 3.1.26.-): JMA_RS00650 (WP_039806241.1, 140 aa)
- YhaM, 23S rRNA maturation 3'-5' exoribonuclease YhaM (COG3481): JMA_RS06635 (WP_039808290.1, 315 aa)
Not found in this genome: RlmE (COG0293), RlmF (COG3129), RlmJ (COG2961), RlmM (COG2933), RlhA (COG0826)

Pathway or system: 23S rRNA modification.
